A KEGG organism pathway
Organism: Mycobacterium lepraemurium (Prokaryotes > Bacteria > Actinomycetota > Mycobacterium)
Derived from the reference map by orthology, which does not show that the pathway is active here.

Reaction sequence 1:
Step 1: Oxaloacetate + Acetyl-CoA <=> Citrate. Citrate + CoA <=> Acetyl-CoA + H2O + Oxaloacetate (R00351, EC 2.3.3.1, 2.3.3.5). Catalysed by citrate synthase: MLM_0970; 2-methylcitrate synthase: MLM_0570.
Step 2: Citrate <=> Isocitrate. Citrate <=> cis-Aconitate + H2O (R01325, EC 4.2.1.3). Catalysed by aconitate hydratase A / 2-methylisocitrate dehydratase: MLM_1772. Then: Isocitrate <=> cis-Aconitate + H2O (R01900, EC 4.2.1.3). Catalysed by aconitate hydratase A / 2-methylisocitrate dehydratase: MLM_1772. Alternatively: Citrate <=> Isocitrate (R01324, EC 4.2.1.3). Catalysed by aconitate hydratase A / 2-methylisocitrate dehydratase: MLM_1772.
Step 3: Isocitrate => 2-Oxoglutarate. Isocitrate + NADP+ <=> Oxalosuccinate + NADPH + H+ (R01899, EC 1.1.1.42). Catalysed by isocitrate dehydrogenase: MLM_3471, MLM_3473. Then: Oxalosuccinate <=> 2-Oxoglutarate + CO2 (R00268, EC 1.1.1.42). Catalysed by isocitrate dehydrogenase: MLM_3471, MLM_3473. Alternatively: Isocitrate + NADP+ <=> 2-Oxoglutarate + CO2 + NADPH + H+ (R00267, EC 1.1.1.42). Catalysed by isocitrate dehydrogenase: MLM_3471, MLM_3473.

Reaction sequence 2 (genes listed for only part of it):
Step 1: Acetyl-CoA + Oxaloacetate <=> Citrate. Reaction R00351 (MLM_0970, MLM_0570), as in step 1 of reaction sequence 1.
Step 2: Citrate <=> Isocitrate. Reaction R01325 (MLM_1772), as in step 2 of reaction sequence 1. Then: Reaction R01900 (MLM_1772), as in step 2 of reaction sequence 1. Alternatively: Reaction R01324 (MLM_1772), as in step 2 of reaction sequence 1.
Step 3: Isocitrate => 2-Oxoglutarate. Reaction R01899 (MLM_3471, MLM_3473), as in step 3 of reaction sequence 1. Then: Reaction R00268 (MLM_3471, MLM_3473), as in step 3 of reaction sequence 1. Alternatively: Reaction R00267 (MLM_3471, MLM_3473), as in step 3 of reaction sequence 1.
Step 4: 2-Oxoglutarate + Enzyme N6-(lipoyl)lysine => [Dihydrolipoyllysine-residue succinyltransferase] S-succinyldihydrolipoyllysine. 2-Oxoglutarate + Thiamin diphosphate <=> 3-Carboxy-1-hydroxypropyl-ThPP + CO2 (R00621, EC 1.2.4.2). Catalysed by multifunctional 2-oxoglutarate metabolism enzyme: MLM_1310. Then: 3-Carboxy-1-hydroxypropyl-ThPP + Enzyme N6-(lipoyl)lysine <=> [Dihydrolipoyllysine-residue succinyltransferase] S-succinyldihydrolipoyllysine + Thiamin diphosphate (R03316, EC 1.2.4.2). Catalysed by multifunctional 2-oxoglutarate metabolism enzyme: MLM_1310. Alternatively: 2-Oxoglutarate + Enzyme N6-(lipoyl)lysine <=> [Dihydrolipoyllysine-residue succinyltransferase] S-succinyldihydrolipoyllysine + CO2 (R01700, EC 1.2.4.2). Catalysed by multifunctional 2-oxoglutarate metabolism enzyme: MLM_1310.
Step 5: [Dihydrolipoyllysine-residue succinyltransferase] S-succinyldihydrolipoyllysine <=> Succinyl-CoA + Enzyme N6-(dihydrolipoyl)lysine. Succinyl-CoA + Enzyme N6-(dihydrolipoyl)lysine <=> CoA + [Dihydrolipoyllysine-residue succinyltransferase] S-succinyldihydrolipoyllysine (R02570, EC 2.3.1.61). Catalysed by multifunctional 2-oxoglutarate metabolism enzyme: MLM_1310.
Step 6: Enzyme N6-(dihydrolipoyl)lysine <=> Enzyme N6-(lipoyl)lysine. Reaction R07618. No gene is listed for this step.
Alternative to steps 4-5: 2-Oxoglutarate <=> Succinyl-CoA. 2 Reduced ferredoxin + Succinyl-CoA + CO2 + 2 H+ <=> 2 Oxidized ferredoxin + 2-Oxoglutarate + CoA (R01197, EC 1.2.7.11, 1.2.7.3). Catalysed by 2-oxoglutarate/2-oxoacid ferredoxin oxidoreductase subunit alpha: MLM_2796; 2-oxoglutarate/2-oxoacid ferredoxin oxidoreductase subunit beta: MLM_2795.
Step 7: Succinyl-CoA <=> Succinate. ATP + Succinate + CoA <=> ADP + Orthophosphate + Succinyl-CoA (R00405, EC 6.2.1.5). Catalysed by succinyl-CoA synthetase alpha subunit: MLM_1027; succinyl-CoA synthetase beta subunit: MLM_1026.
Step 8: Succinate <=> Fumarate. Quinone + Succinate <=> Hydroquinone + Fumarate (R02164, EC 1.3.5.1). Catalysed by succinate dehydrogenase flavoprotein subunit: MLM_0471, MLM_3457; succinate dehydrogenase iron-sulfur subunit: MLM_0470, MLM_3458.
Step 9: Fumarate <=> (S)-Malate. (S)-Malate <=> Fumarate + H2O (R01082, EC 4.2.1.2). Catalysed by fumarate hydratase, class II: MLM_1169.
Step 10: (S)-Malate => Oxaloacetate. (S)-Malate + NAD+ <=> Oxaloacetate + NADH + H+ (R00342, EC 1.1.1.37). Catalysed by malate dehydrogenase: MLM_1306. Alternatively: (S)-Malate + Quinone <=> Oxaloacetate + Hydroquinone (R00361, EC 1.1.5.4). Catalysed by malate dehydrogenase (quinone): MLM_2937.

Further reactions:
Pyruvate <=> Acetyl-CoA. 2 Reduced ferredoxin + Acetyl-CoA + CO2 + 2 H+ <=> 2 Oxidized ferredoxin + Pyruvate + CoA (R01196, EC 1.2.7.11). Catalysed by 2-oxoglutarate/2-oxoacid ferredoxin oxidoreductase subunit alpha: MLM_2796; 2-oxoglutarate/2-oxoacid ferredoxin oxidoreductase subunit beta: MLM_2795.
Pyruvate + Thiamin diphosphate => 2-(alpha-Hydroxyethyl)thiamine diphosphate. Pyruvate + Thiamin diphosphate <=> 2-(alpha-Hydroxyethyl)thiamine diphosphate + CO2 (R00014, EC 1.2.4.1). Catalysed by pyruvate dehydrogenase E1 component: MLM_1925.
2-(alpha-Hydroxyethyl)thiamine diphosphate + Enzyme N6-(lipoyl)lysine <=> [Dihydrolipoyllysine-residue acetyltransferase] S-acetyldihydrolipoyllysine + Thiamin diphosphate (R03270, EC 1.2.4.1). Catalysed by pyruvate dehydrogenase E1 component: MLM_1925.
[Dihydrolipoyllysine-residue acetyltransferase] S-acetyldihydrolipoyllysine <=> Acetyl-CoA + Enzyme N6-(dihydrolipoyl)lysine. Acetyl-CoA + Enzyme N6-(dihydrolipoyl)lysine <=> CoA + [Dihydrolipoyllysine-residue acetyltransferase] S-acetyldihydrolipoyllysine (R02569, EC 2.3.1.12). Catalysed by pyruvate dehydrogenase E2 component (dihydrolipoyllysine-residue acetyltransferase): MLM_1963.
Oxaloacetate => Phosphoenolpyruvate. GTP + Oxaloacetate <=> GDP + Phosphoenolpyruvate + CO2 (R00431, EC 4.1.1.32). Catalysed by phosphoenolpyruvate carboxykinase (GTP): MLM_0419.
Oxaloacetate => Phosphoenolpyruvate. ITP + Oxaloacetate <=> IDP + Phosphoenolpyruvate + CO2 (R00726, EC 4.1.1.32). Catalysed by phosphoenolpyruvate carboxykinase (GTP): MLM_0419.
Pyruvate => Oxaloacetate. ATP + Pyruvate + HCO3- <=> ADP + Orthophosphate + Oxaloacetate (R00344, EC 6.4.1.1). Catalysed by pyruvate carboxylase: MLM_0569.

Name of this pathway: Citrate cycle (TCA cycle) - Mycobacterium lepraemurium
KEGG pathway mlp00020
Class: Metabolism > Carbohydrate metabolism

Modules complete in this genome:
Citrate cycle, first carbon oxidation, oxaloacetate => 2-oxoglutarate (M00010)
Gluconeogenesis, oxaloacetate => fructose-6P (M00003)
